L-kynurenine degradation in Janthinobacterium agaricidamnosum NBRC 102515 = DSM 9628

Class: Amino-acid degradation. Proteins placed by automatic annotation (unreviewed entries).

Sub-pathway: L-alanine and anthranilate from L-kynurenine
Step 1 of 1: kynureninase (EC 3.7.1.3). Genes: kynU (GJA_1498, W0UZZ5)
  L-kynurenine + H2O = anthranilate + L-alanine + H(+) [RHEA:16813]
  3-hydroxy-L-kynurenine + H2O = 3-hydroxyanthranilate + L-alanine + H(+) [RHEA:25143]
